Protein modification > glycosylation > O-linked glycosylation > hydroxyproline O-linked glycosylation > hydroxyproline-O-galactosyltransferase (GALT)
Gossypium hirsutum, MapMan bin assignment (PLAZA 5.0)

Identifier: 18.1.2.1.5
Parent bin: Protein modification > glycosylation > O-linked glycosylation > hydroxyproline O-linked glycosylation

Genes assigned to this bin (10):
Gohir.A03G075800 Gohir.A03G145200 Gohir.A04G097200 Gohir.A07G070700 Gohir.A10G044200 Gohir.D02G168600 Gohir.D03G090100 Gohir.D04G137000 Gohir.D07G075200 Gohir.D10G045400
